Acetyl-CoA biosynthesis in Rosistilla carotiformis

Class: Metabolic intermediate biosynthesis. Proteins placed by automatic annotation (unreviewed entries).

Sub-pathway: acetyl-CoA from acetate
Step 1 of 2: acetate kinase (EC 2.7.2.1). Genes: ackA (Poly24_37530, A0A518JWW8)
  acetate + ATP = acetyl phosphate + ADP [RHEA:11352]
